evm.TU.supercontig_45.59 targets
Carica papaya, PlantRegMap

Method: promoter motif matches that lie in conserved elements or pass the FunTFBS conservation filter

Targets with a functional binding site (FunTFBS) (14):
evm.TU.supercontig_102.4, evm.TU.supercontig_11.10, evm.TU.supercontig_12.179, evm.TU.supercontig_128.5, evm.TU.supercontig_140.9, evm.TU.supercontig_15.46, evm.TU.supercontig_17.30, evm.TU.supercontig_22.80, evm.TU.supercontig_26.290, evm.TU.supercontig_32.155, evm.TU.supercontig_350.6, evm.TU.supercontig_37.127, evm.TU.supercontig_54.41, evm.TU.supercontig_59.92

Targets with a motif in a conserved element (112):
evm.TU.supercontig_0.138, evm.TU.supercontig_1.48, evm.TU.supercontig_10.115, evm.TU.supercontig_103.10, evm.TU.supercontig_103.105, evm.TU.supercontig_108.24, evm.TU.supercontig_108.28, evm.TU.supercontig_11.41, evm.TU.supercontig_112.55, evm.TU.supercontig_113.6, evm.TU.supercontig_1142.1, evm.TU.supercontig_115.44, evm.TU.supercontig_116.34, evm.TU.supercontig_117.45, evm.TU.supercontig_12.141, evm.TU.supercontig_1247.2, evm.TU.supercontig_1258.2, evm.TU.supercontig_1258.3, evm.TU.supercontig_128.46, evm.TU.supercontig_128.56, evm.TU.supercontig_129.29, evm.TU.supercontig_1291.1, evm.TU.supercontig_13.63, evm.TU.supercontig_144.24, evm.TU.supercontig_144.9,
evm.TU.supercontig_1598.2, evm.TU.supercontig_16.105, evm.TU.supercontig_16.173, evm.TU.supercontig_17.218, evm.TU.supercontig_17.51, evm.TU.supercontig_175.21, evm.TU.supercontig_178.19, evm.TU.supercontig_178.35, evm.TU.supercontig_18.139, evm.TU.supercontig_180.11, evm.TU.supercontig_180.21, evm.TU.supercontig_19.17, evm.TU.supercontig_19.278, evm.TU.supercontig_2.211, evm.TU.supercontig_2.46, evm.TU.supercontig_2.7, evm.TU.supercontig_20.164, evm.TU.supercontig_20.81, evm.TU.supercontig_200.25, evm.TU.supercontig_21.24, evm.TU.supercontig_228.3, evm.TU.supercontig_246.4, evm.TU.supercontig_25.132, evm.TU.supercontig_25.86, evm.TU.supercontig_269.2,
evm.TU.supercontig_27.211, evm.TU.supercontig_282.15, evm.TU.supercontig_282.4, evm.TU.supercontig_292.3, evm.TU.supercontig_3.371, evm.TU.supercontig_3.379, evm.TU.supercontig_32.37, evm.TU.supercontig_33.170, evm.TU.supercontig_33.63, evm.TU.supercontig_337.4, evm.TU.supercontig_34.106, evm.TU.supercontig_34.181, evm.TU.supercontig_34.87, evm.TU.supercontig_35.85, evm.TU.supercontig_357.10, evm.TU.supercontig_357.4, evm.TU.supercontig_36.81, evm.TU.supercontig_37.46, evm.TU.supercontig_4.225, evm.TU.supercontig_43.118, evm.TU.supercontig_43.122, evm.TU.supercontig_43.49, evm.TU.supercontig_44.95, evm.TU.supercontig_466.2, evm.TU.supercontig_47.50,
evm.TU.supercontig_48.131, evm.TU.supercontig_5.85, evm.TU.supercontig_514.2, evm.TU.supercontig_52.57, evm.TU.supercontig_53.28, evm.TU.supercontig_54.45, evm.TU.supercontig_549.2, evm.TU.supercontig_551.2, evm.TU.supercontig_56.28, evm.TU.supercontig_58.104, evm.TU.supercontig_59.99, evm.TU.supercontig_6.104, evm.TU.supercontig_6.142, evm.TU.supercontig_6.255, evm.TU.supercontig_6.256, evm.TU.supercontig_6.283, evm.TU.supercontig_6.390, evm.TU.supercontig_648.2, evm.TU.supercontig_652.2, evm.TU.supercontig_656.1, evm.TU.supercontig_66.35, evm.TU.supercontig_70.109, evm.TU.supercontig_72.46, evm.TU.supercontig_74.3, evm.TU.supercontig_74.79,
evm.TU.supercontig_8.289, evm.TU.supercontig_80.57, evm.TU.supercontig_81.15, evm.TU.supercontig_85.118, evm.TU.supercontig_86.77, evm.TU.supercontig_9.35, evm.TU.supercontig_94.20, evm.TU.supercontig_96.26, gevm.TU.contig_25278.2, gevm.TU.contig_26638.3, gevm.TU.contig_27001.3, gevm.TU.contig_28553.1
